# Ribosome biogenesis in eukaryotes - Armigeres subalbatus
KEGG pathway asua03008
Organism: Armigeres subalbatus (Eukaryotes > Animals > Insects > Diptera)
Genes are placed on KEGG's reference pathway by orthology. The organism may not use every step.
Class: Genetic Information Processing > Translation

Ribosomes are the cellular factories responsible for making proteins. In eukaryotes, ribosome biogenesis involves the production and correct assembly of four rRNAs and about 80 ribosomal proteins. It requires hundreds of factors not present in the mature particle. In the absence of these proteins, ribosome biogenesis is stalled and cell growth is terminated even under optimal growth conditions. The primary pre-rRNA transcript is assembled into the 90S pre-ribosome, which contains both 40S and 60S assembly factors. Within this complex, the pre-rRNA is cleaved. pre-60S ribosomes are subjected to several sequential processing steps in the nucleoplasm involving numerous assembly intermediates before it is exported to the cytoplasm and matured into the 60S ribosomal subunit. The pre-40S ribosome is matured to the small ribosomal subunit in the cytoplasm by cleavage.

Genes:
- CkIIbeta (134225089): casein kinase II subunit beta isoform X1 [K03115]
- CkIIalpha (134207983): casein kinase II subunit alpha [K03097; EC 2.7.11.1]
- Mat89Ba (134223659): nucleolar protein 6 [K14544]
- 134204987: ribosomal RNA-processing protein 7 homolog A [K14545]
- 134223312: WD repeat-containing protein 43 [K14546]
- l(3)72Dn (134208726): U3 small nucleolar RNA-associated protein 4 homolog [K14548]
- 134225886: U3 small nucleolar RNA-associated protein 15 homolog [K14549]
- l(2)k09022 (134212933): HEAT repeat-containing protein 1 homolog [K14550]
- l(2)05287 (134213654): WD repeat-containing protein 75 [K14552]
- wcd (134212837): U3 small nucleolar RNA-associated protein 18 homolog [K14553]
- 134204962: WD repeat-containing protein 36 [K14554]
- 134212551: transducin beta-like protein 3 [K14555]
- 134224541: WD repeat-containing protein 3 [K14556]
- 134213223: U3 small nucleolar RNA-associated protein 6 homolog [K14557]
- 134223277: periodic tryptophan protein 2 homolog [K14558]
- 134212123: U3 small nucleolar ribonucleoprotein protein MPP10 [K14559]
- 134214506: U3 small nucleolar ribonucleoprotein protein IMP3 [K14560]
- 134205108: U3 small nucleolar ribonucleoprotein protein IMP4 [K14561]
- Nop56 (134205231): nucleolar protein 56 [K14564]
- nop5 (134205291): nucleolar protein 58 [K14565]
- hoip (134218051): NHP2-like protein 1 homolog [K12845]
- Nop60B (134222238): H/ACA ribonucleoprotein complex subunit 4 [K11131; EC 5.4.99.-]
- NHP2 (134220205): H/ACA ribonucleoprotein complex subunit 2-like protein [K11129]
- Gar1 (134219381): H/ACA ribonucleoprotein complex subunit 1 [K11128]
- 134203046: H/ACA ribonucleoprotein complex subunit 3-like [K11130]
- 134215142: H/ACA ribonucleoprotein complex subunit 3-like [K11130]
- Bka (134213854): rRNA-processing protein FCF1 homolog [K14566]
- 134227747: U3 small nucleolar RNA-associated protein 14 homolog A [K14567]
- drosha (134213012): ribonuclease 3 [K03685; EC 3.1.26.3]
- 134222696: ribosomal RNA small subunit methyltransferase NEP1 isoform X1 [K14568; EC 2.1.1.260]
- 134211548: ribosome biogenesis protein BMS1 homolog [K14569]
- l(1)G0020 (134219723): RNA cytidine acetyltransferase [K14521; EC 2.3.1.-]
- Rtc1 (134207725): probable RNA 3'-terminal phosphate cyclase-like protein [K11108]
- Pop1 (134220393): ribonucleases P/MRP protein subunit POP1 [K01164; EC 3.1.26.5]
- Pop4 (134225093): ribonuclease P protein subunit p29 [K03538; EC 3.1.26.5]
- Pop5 (134210827): uncharacterized protein LOC134210827 isoform X1 [K03537; EC 3.1.26.5]
- Rpp25 (134217922): uncharacterized protein LOC134217922 [K14525; EC 3.1.26.5]
- Rpp20 (134204778): ribonuclease P protein subunit p20 [K14527; EC 3.1.26.5]
- Rpp30 (134217858): ribonuclease P protein subunit p30 [K03539; EC 3.1.26.5]
- prage (134205448): uncharacterized protein LOC134205448 isoform X1 [K14570; EC 3.1.-.-]
- Rexo5 (134209635): uncharacterized protein LOC134209635 isoform X1 [K14570; EC 3.1.-.-]
- 134215849: LOW QUALITY PROTEIN: RNA exonuclease 5-like [K14570; EC 3.1.-.-]
- 134220095: RNA exonuclease 1 homolog isoform X1 [K14570; EC 3.1.-.-]
- 134220079: oligoribonuclease, mitochondrial isoform X1 [K13288; EC 3.1.-.-]
- pcm (134224792): 5'-3' exoribonuclease 1 [K12618; EC 3.1.13.-]
- Rat1 (134204694): 5'-3' exoribonuclease 2 homolog [K12619; EC 3.1.13.-]
- Non1 (134215398): nucleolar GTP-binding protein 1 [K06943]
- Ns2 (134226180): nucleolar GTP-binding protein 2 [K14537]
- Ns1 (134203353): guanine nucleotide-binding protein-like 3 homolog [K14538]
- smid (134211357): nuclear valosin-containing protein-like isoform X1 [K14571]
- 134217895: midasin [K14572]
- 134220308: RNA-binding protein 28 [K14573]
- 134213970: RNA-binding protein NOB1 [K11883]
- Ran (134218016): GTP-binding nuclear protein Ran [K07936]
- emb (134212124): exportin-1 isoform X1 [K14290]
- Nmd3 (134205542): 60S ribosomal export protein NMD3 [K07562]
- 134221715: LOW QUALITY PROTEIN: nuclear RNA export factor 2-like [K14284]
- sbr (134224917): nuclear RNA export factor 1 [K14284]
- 134226637: nuclear RNA export factor 2-like [K14284]
- Nxt1 (134213592): NTF2-related export protein [K14285]
- eIF6 (134226243): eukaryotic translation initiation factor 6 [K03264]
- Sbds (134213658): ribosome maturation protein SBDS [K14574]
- 134203413: LOW QUALITY PROTEIN: elongation factor-like GTPase 1 [K14536; EC 3.6.5.-]
- 134215950: LOW QUALITY PROTEIN: elongation factor-like GTPase 1 [K14536; EC 3.6.5.-]
- 134226210: LOW QUALITY PROTEIN: elongation factor-like GTPase 1 [K14536; EC 3.6.5.-]
- 134212566: LOW QUALITY PROTEIN: large subunit GTPase 1 homolog [K14539; EC 3.6.1.-]
- Ns3 (134225632): large subunit GTPase 1 homolog [K14539; EC 3.6.1.-]
- 134218352: ATPase family gene 2 protein homolog A isoform X1 [K14575]
- 134203597: adenylate kinase isoenzyme 6 homolog [K18532; EC 2.7.4.3]
- 134216771: adenylate kinase isoenzyme 6 homolog [K18532; EC 2.7.4.3]
- RIOK1 (134220389): serine/threonine-protein kinase RIO1 [K07178; EC 2.7.11.1]
- RIOK2 (134226712): uncharacterized protein LOC134226712 [K07179; EC 2.7.11.1]
- 134228244: small subunit ribosomal RNA [K01979]
- 134228245: small subunit ribosomal RNA [K01979]
- 134228246: small subunit ribosomal RNA [K01979]
- 134228247: small subunit ribosomal RNA [K01979]
- 134202087: 5.8S ribosomal RNA [K01986]
- 134202090: 5.8S ribosomal RNA [K01986]
- 134202091: 5.8S ribosomal RNA [K01986]
- 134202227: 5.8S ribosomal RNA [K01986]
- 134202234: 5.8S ribosomal RNA [K01986]
- 134202235: 5.8S ribosomal RNA [K01986]
- 134202236: 5.8S ribosomal RNA [K01986]
- 134202432: 5.8S ribosomal RNA [K01986]
- 134202436: 5.8S ribosomal RNA [K01986]
- 134202439: 5.8S ribosomal RNA [K01986]
- 134202440: 5.8S ribosomal RNA [K01986]
- 134202441: 5.8S ribosomal RNA [K01986]
- 134208434: 5.8S ribosomal RNA [K01986]
- 134218621: 5.8S ribosomal RNA [K01986]
- 134218622: 5.8S ribosomal RNA [K01986]
- 134218623: 5.8S ribosomal RNA [K01986]
- 134218624: 5.8S ribosomal RNA [K01986]
- 134228194: 5.8S ribosomal RNA [K01986]
- 134228205: 5.8S ribosomal RNA [K01986]
- 134228216: 5.8S ribosomal RNA [K01986]
- 134228227: 5.8S ribosomal RNA [K01986]
- 134228238: 5.8S ribosomal RNA [K01986]
- 134228249: 5.8S ribosomal RNA [K01986]
- 134228260: 5.8S ribosomal RNA [K01986]
- 134228262: 5.8S ribosomal RNA [K01986]
- 134228263: 5.8S ribosomal RNA [K01986]
- 134228264: 5.8S ribosomal RNA [K01986]
- 134228266: 5.8S ribosomal RNA [K01986]
- 134228267: 5.8S ribosomal RNA [K01986]
- 134228268: 5.8S ribosomal RNA [K01986]
- 134228269: 5.8S ribosomal RNA [K01986]
- 134228279: 5.8S ribosomal RNA [K01986]
- 134228291: 5.8S ribosomal RNA [K01986]
- 134228303: 5.8S ribosomal RNA [K01986]
- 134228308: 5.8S ribosomal RNA [K01986]
- 134228309: 5.8S ribosomal RNA [K01986]
- 134228310: 5.8S ribosomal RNA [K01986]
- 134228311: 5.8S ribosomal RNA [K01986]
- 134228312: 5.8S ribosomal RNA [K01986]
- 134228313: 5.8S ribosomal RNA [K01986]
- 134228314: 5.8S ribosomal RNA [K01986]
- 134228315: 5.8S ribosomal RNA [K01986]
- 134228316: 5.8S ribosomal RNA [K01986]
- 134228317: 5.8S ribosomal RNA [K01986]
- 134228321: 5.8S ribosomal RNA [K01986]
- 134228322: 5.8S ribosomal RNA [K01986]
- 134202088: large subunit ribosomal RNA [K01982]
- 134202089: large subunit ribosomal RNA [K01982]
- 134202231: large subunit ribosomal RNA [K01982]
- 134202232: large subunit ribosomal RNA [K01982]
- 134202233: large subunit ribosomal RNA [K01982]
- 134202433: large subunit ribosomal RNA [K01982]
- 134202434: large subunit ribosomal RNA [K01982]
- 134202435: large subunit ribosomal RNA [K01982]
- 134202437: large subunit ribosomal RNA [K01982]
- 134202438: large subunit ribosomal RNA [K01982]
- 134218686: large subunit ribosomal RNA [K01982]
- 134218687: large subunit ribosomal RNA [K01982]
- 134228270: large subunit ribosomal RNA [K01982]
- 134228271: large subunit ribosomal RNA [K01982]
- 134228272: large subunit ribosomal RNA [K01982]
- 134228273: large subunit ribosomal RNA [K01982]
- 134228274: large subunit ribosomal RNA [K01982]
- 134228275: large subunit ribosomal RNA [K01982]
- 134228276: large subunit ribosomal RNA [K01982]
- 134228277: large subunit ribosomal RNA [K01982]
- 134228278: large subunit ribosomal RNA [K01982]
- 134228280: large subunit ribosomal RNA [K01982]
- 134228282: large subunit ribosomal RNA [K01982]
- 134228283: large subunit ribosomal RNA [K01982]
- 134228284: large subunit ribosomal RNA [K01982]
- 134228285: large subunit ribosomal RNA [K01982]
- 134228286: large subunit ribosomal RNA [K01982]
- 134228287: large subunit ribosomal RNA [K01982]
- 134228288: large subunit ribosomal RNA [K01982]
- 134228289: large subunit ribosomal RNA [K01982]
- 134228290: large subunit ribosomal RNA [K01982]
- 134228292: large subunit ribosomal RNA [K01982]
- 134228293: large subunit ribosomal RNA [K01982]
- 134228294: large subunit ribosomal RNA [K01982]
- 134228295: large subunit ribosomal RNA [K01982]
- 134228296: large subunit ribosomal RNA [K01982]
- 134228298: large subunit ribosomal RNA [K01982]
- 134228299: large subunit ribosomal RNA [K01982]
- 134228300: large subunit ribosomal RNA [K01982]
- 134228301: large subunit ribosomal RNA [K01982]
- 134228302: large subunit ribosomal RNA [K01982]
- 134228304: large subunit ribosomal RNA [K01982]
- 134228306: large subunit ribosomal RNA [K01982]
- 134203098: 5S ribosomal RNA [K01981]
- 134203099: 5S ribosomal RNA [K01981]
- 134203100: 5S ribosomal RNA [K01981]
- 134203102: 5S ribosomal RNA [K01981]
- 134203103: 5S ribosomal RNA [K01981]
- 134203104: 5S ribosomal RNA [K01981]
- 134203105: 5S ribosomal RNA [K01981]
- 134203106: 5S ribosomal RNA [K01981]
- 134203107: 5S ribosomal RNA [K01981]
- 134203108: 5S ribosomal RNA [K01981]
- 134203109: 5S ribosomal RNA [K01981]
- 134203110: 5S ribosomal RNA [K01981]
- 134203111: 5S ribosomal RNA [K01981]
- 134203113: 5S ribosomal RNA [K01981]
- 134203114: 5S ribosomal RNA [K01981]
- 134203115: 5S ribosomal RNA [K01981]
- 134203116: 5S ribosomal RNA [K01981]
- 134203117: 5S ribosomal RNA [K01981]
- 134203119: 5S ribosomal RNA [K01981]
- 134203120: 5S ribosomal RNA [K01981]
- 134203121: 5S ribosomal RNA [K01981]
- 134203122: 5S ribosomal RNA [K01981]
- 134203123: 5S ribosomal RNA [K01981]
- 134203124: 5S ribosomal RNA [K01981]
- 134203125: 5S ribosomal RNA [K01981]
- 134203126: 5S ribosomal RNA [K01981]
- 134203127: 5S ribosomal RNA [K01981]
- 134203128: 5S ribosomal RNA [K01981]
- 134203129: 5S ribosomal RNA [K01981]
- 134203130: 5S ribosomal RNA [K01981]
- 134203131: 5S ribosomal RNA [K01981]
- 134203132: 5S ribosomal RNA [K01981]
- 134203133: 5S ribosomal RNA [K01981]
- 134203135: 5S ribosomal RNA [K01981]
- 134203136: 5S ribosomal RNA [K01981]
- 134203137: 5S ribosomal RNA [K01981]
- 134203138: 5S ribosomal RNA [K01981]
- 134203139: 5S ribosomal RNA [K01981]
- 134203140: 5S ribosomal RNA [K01981]
- 134203141: 5S ribosomal RNA [K01981]
- 134203142: 5S ribosomal RNA [K01981]
- 134203143: 5S ribosomal RNA [K01981]
- 134203144: 5S ribosomal RNA [K01981]
- 134203147: 5S ribosomal RNA [K01981]
- 134203148: 5S ribosomal RNA [K01981]
- 134203149: 5S ribosomal RNA [K01981]
- 134203150: 5S ribosomal RNA [K01981]
- 134203151: 5S ribosomal RNA [K01981]
- 134203152: 5S ribosomal RNA [K01981]
- 134203153: 5S ribosomal RNA [K01981]
- 134203154: 5S ribosomal RNA [K01981]
- 134203155: 5S ribosomal RNA [K01981]
- 134203156: 5S ribosomal RNA [K01981]
- 134203157: 5S ribosomal RNA [K01981]
- 134203158: 5S ribosomal RNA [K01981]
- 134203159: 5S ribosomal RNA [K01981]
- 134203160: 5S ribosomal RNA [K01981]
- 134203161: 5S ribosomal RNA [K01981]
- 134203162: 5S ribosomal RNA [K01981]
- 134203163: 5S ribosomal RNA [K01981]
- 134203164: 5S ribosomal RNA [K01981]
- 134203165: 5S ribosomal RNA [K01981]
- 134203166: 5S ribosomal RNA [K01981]
- 134203167: 5S ribosomal RNA [K01981]
- 134203168: 5S ribosomal RNA [K01981]
- 134203169: 5S ribosomal RNA [K01981]
- 134203171: 5S ribosomal RNA [K01981]
- 134203172: 5S ribosomal RNA [K01981]
- 134203173: 5S ribosomal RNA [K01981]
- 134203174: 5S ribosomal RNA [K01981]
- 134203175: 5S ribosomal RNA [K01981]
- 134203176: 5S ribosomal RNA [K01981]
- 134203177: 5S ribosomal RNA [K01981]
- 134203178: 5S ribosomal RNA [K01981]
- 134203179: 5S ribosomal RNA [K01981]
- 134203180: 5S ribosomal RNA [K01981]
- 134203181: 5S ribosomal RNA [K01981]
- 134203182: 5S ribosomal RNA [K01981]
- 134203183: 5S ribosomal RNA [K01981]
- 134203184: 5S ribosomal RNA [K01981]
- 134203185: 5S ribosomal RNA [K01981]
- 134203186: 5S ribosomal RNA [K01981]
- 134203187: 5S ribosomal RNA [K01981]
- 134203188: 5S ribosomal RNA [K01981]
- 134203189: 5S ribosomal RNA [K01981]
- 134203190: 5S ribosomal RNA [K01981]
- 134203191: 5S ribosomal RNA [K01981]
- 134203192: 5S ribosomal RNA [K01981]
- 134218567: 5S ribosomal RNA [K01981]
- 134218568: 5S ribosomal RNA [K01981]
- 134218569: 5S ribosomal RNA [K01981]
- 134218571: 5S ribosomal RNA [K01981]
- 134218572: 5S ribosomal RNA [K01981]
- 134218573: 5S ribosomal RNA [K01981]
- 134218574: 5S ribosomal RNA [K01981]
- 134218575: 5S ribosomal RNA [K01981]
- 134218576: 5S ribosomal RNA [K01981]
- 134218577: 5S ribosomal RNA [K01981]
- 134218578: 5S ribosomal RNA [K01981]
- 134218579: 5S ribosomal RNA [K01981]
- 134218580: 5S ribosomal RNA [K01981]
- 134218581: 5S ribosomal RNA [K01981]
- 134218582: 5S ribosomal RNA [K01981]
- 134218583: 5S ribosomal RNA [K01981]
- 134218584: 5S ribosomal RNA [K01981]
- 134218585: 5S ribosomal RNA [K01981]
- 134218587: 5S ribosomal RNA [K01981]
- 134218588: 5S ribosomal RNA [K01981]
- 134218589: 5S ribosomal RNA [K01981]
- 134218590: 5S ribosomal RNA [K01981]
- 134218591: 5S ribosomal RNA [K01981]
- 134218592: 5S ribosomal RNA [K01981]
- 134218593: 5S ribosomal RNA [K01981]
- 134218594: 5S ribosomal RNA [K01981]
- 134218595: 5S ribosomal RNA [K01981]
- 134218596: 5S ribosomal RNA [K01981]
- 134218597: 5S ribosomal RNA [K01981]
- 134218598: 5S ribosomal RNA [K01981]
- 134218599: 5S ribosomal RNA [K01981]
- 134218600: 5S ribosomal RNA [K01981]
- 134218601: 5S ribosomal RNA [K01981]
- 134218603: 5S ribosomal RNA [K01981]
- 134218604: 5S ribosomal RNA [K01981]
- 134218605: 5S ribosomal RNA [K01981]
- 134218606: 5S ribosomal RNA [K01981]
- 134218607: 5S ribosomal RNA [K01981]
- 134218608: 5S ribosomal RNA [K01981]
- 134218609: 5S ribosomal RNA [K01981]
- 134218610: 5S ribosomal RNA [K01981]
- 134218620: 5S ribosomal RNA [K01981]
- 134218626: 5S ribosomal RNA [K01981]
- 134218638: 5S ribosomal RNA [K01981]
- 134218649: 5S ribosomal RNA [K01981]
- 134218661: 5S ribosomal RNA [K01981]
- 134218673: 5S ribosomal RNA [K01981]
- 134218679: 5S ribosomal RNA [K01981]
- 134218683: 5S ribosomal RNA [K01981]
- 134218684: 5S ribosomal RNA [K01981]
- 134218685: 5S ribosomal RNA [K01981]
- 134218688: 5S ribosomal RNA [K01981]
- 134218689: 5S ribosomal RNA [K01981]
- 134218690: 5S ribosomal RNA [K01981]
- 134218691: 5S ribosomal RNA [K01981]
- 134218692: 5S ribosomal RNA [K01981]
- 134218693: 5S ribosomal RNA [K01981]
- 134218694: 5S ribosomal RNA [K01981]
- 134218695: 5S ribosomal RNA [K01981]
- 134218696: 5S ribosomal RNA [K01981]
- 134218697: 5S ribosomal RNA [K01981]
- 134218699: 5S ribosomal RNA [K01981]
- 134218700: 5S ribosomal RNA [K01981]
- 134218701: 5S ribosomal RNA [K01981]
- 134218702: 5S ribosomal RNA [K01981]
- 134218703: 5S ribosomal RNA [K01981]
- 134218704: 5S ribosomal RNA [K01981]
- 134218705: 5S ribosomal RNA [K01981]
- 134218706: 5S ribosomal RNA [K01981]
- 134218707: 5S ribosomal RNA [K01981]
- 134218708: 5S ribosomal RNA [K01981]
- 134218709: 5S ribosomal RNA [K01981]
- 134218710: 5S ribosomal RNA [K01981]
- 134218711: 5S ribosomal RNA [K01981]
- 134218712: 5S ribosomal RNA [K01981]
- 134218713: 5S ribosomal RNA [K01981]
- 134218715: 5S ribosomal RNA [K01981]
- 134218716: 5S ribosomal RNA [K01981]
- 134218717: 5S ribosomal RNA [K01981]
- 134218718: 5S ribosomal RNA [K01981]
- 134218719: 5S ribosomal RNA [K01981]
- 134218720: 5S ribosomal RNA [K01981]
- 134218721: 5S ribosomal RNA [K01981]
- 134218722: 5S ribosomal RNA [K01981]
- 134218723: 5S ribosomal RNA [K01981]
- 134218724: 5S ribosomal RNA [K01981]
- 134228188: 5S ribosomal RNA [K01981]
- 134208431: small nucleolar RNA U3 [K14483]
- 134208432: small nucleolar RNA U3 [K14483]
- 134218641: small nucleolar RNA U3 [K14483]
- 134218642: small nucleolar RNA U3 [K14483]
- 134218643: small nucleolar RNA U3 [K14483]
- 134228203: small nucleolar RNA U3 [K14483]
- 134228204: small nucleolar RNA U3 [K14483]
